L-arginine biosynthesis in Halodesulfovibrio marinisediminis DSM 17456

Class: Amino-acid biosynthesis. Proteins placed by automatic annotation (unreviewed entries).

Sub-pathway: N(2)-acetyl-L-ornithine from L-glutamate
Step 1 of 4: amino-acid N-acetyltransferase (EC 2.3.1.1); glutamate N-acetyltransferase (EC 2.3.1.35). Genes: argJ (SAMN02745161_2153, A0A1N6HDN5)
  L-glutamate + acetyl-CoA = N-acetyl-L-glutamate + CoA + H(+) [RHEA:24292]
  N(2)-acetyl-L-ornithine + L-glutamate = N-acetyl-L-glutamate + L-ornithine [RHEA:15349]
Step 2 of 4: acetylglutamate kinase (EC 2.7.2.8). Genes: argB (SAMN02745161_3219, A0A1N6J8L5)
  N-acetyl-L-glutamate + ATP = N-acetyl-L-glutamyl 5-phosphate + ADP [RHEA:14629]
Step 3 of 4: N-acetyl-gamma-glutamyl-phosphate reductase (EC 1.2.1.38). Genes: argC (SAMN02745161_1719, A0A1N6GPC2)
  N-acetyl-L-glutamate 5-semialdehyde + phosphate + NADP(+) = N-acetyl-L-glutamyl 5-phosphate + NADPH + H(+) [RHEA:21588]
Step 4 of 4: acetylornithine transaminase (EC 2.6.1.11). Genes: argD (SAMN02745161_0144, A0A1N6DH99)
  N(2)-acetyl-L-ornithine + 2-oxoglutarate = N-acetyl-L-glutamate 5-semialdehyde + L-glutamate [RHEA:18049]

Sub-pathway: carbamoyl phosphate from bicarbonate
Step 1 of 1: carbamoyl-phosphate synthase (glutamine-hydrolyzing) (EC 6.3.5.5). Genes: carA (SAMN02745161_0951, A0A1N6EWB4)
  hydrogencarbonate + L-glutamine + 2 ATP + H2O = carbamoyl phosphate + L-glutamate + 2 ADP + phosphate + 2 H(+) [RHEA:18633]
  L-glutamine + H2O = L-glutamate + NH4(+) [RHEA:15889]
Step 1 of 1: carbamoyl-phosphate synthase (glutamine-hydrolyzing) (EC 6.3.5.5); carbamoyl-phosphate synthase (ammonia) (EC 6.3.4.16). Genes: carB (SAMN02745161_1055, A0A1N6F263)
  hydrogencarbonate + L-glutamine + 2 ATP + H2O = carbamoyl phosphate + L-glutamate + 2 ADP + phosphate + 2 H(+) [RHEA:18633]
  hydrogencarbonate + NH4(+) + 2 ATP = carbamoyl phosphate + 2 ADP + phosphate + 2 H(+) [RHEA:18029]

Sub-pathway: L-arginine from L-ornithine and carbamoyl phosphate
Step 2 of 3: argininosuccinate synthase (EC 6.3.4.5). Genes: argG (SAMN02745161_2465, A0A1N6I6V4)
  L-citrulline + L-aspartate + ATP = 2-(N(omega)-L-arginino)succinate + AMP + diphosphate + H(+) [RHEA:10932]
Step 3 of 3: argininosuccinate lyase (EC 4.3.2.1). Genes: argH (SAMN02745161_2464, A0A1N6I6Q7)
  2-(N(omega)-L-arginino)succinate = fumarate + L-arginine [RHEA:24020]
